2-deoxy-D-ribose 1-phosphate degradation in Alkalicoccobacillus porphyridii

Class: Carbohydrate degradation. Proteins placed by automatic annotation (unreviewed entries).

Sub-pathway: D-glyceraldehyde 3-phosphate and acetaldehyde from 2-deoxy-alpha-D-ribose 1-phosphate
Step 2 of 2: deoxyribose-phosphate aldolase (EC 4.1.2.4). Genes: deoC (FN960_10520, A0A553ZZ93), deoC (FN960_02890, A0A554A4B7)
  2-deoxy-D-ribose 5-phosphate = D-glyceraldehyde 3-phosphate + acetaldehyde [RHEA:12821]
